# A6KGV5
Organism: Rattus norvegicus (translated from human by orthology)
Evidence: text mining, prediction, high-throughput screens or automatic expansion of pathway diagrams; not curated as such by hand
Identifier: A6KGV5

Text-mined or predicted regulation:
- Transcription factors without a cited paper, each regulates transcription of A6KGV5: A0A8I5ZMQ8 [ENCODE-proximal, HOCOMOCO, JASPAR, PAZAR, DoRothEA confidence C]; Egr1 [HOCOMOCO, PAZAR, DoRothEA confidence C]; Ep300 [ENCODE-distal]; Hnf4a, Tfap2c [PAZAR, DoRothEA confidence D]; Rad21, Tcf12 [ENCODE-proximal]; Thap1 [ReMap, DoRothEA confidence D]